Regulation of RUNX2 expression and activity

Organism: Caenorhabditis elegans
Source: Reactome R-CEL-8939902

Inferred computationally, by protein orthology, from the curated human pathway; names of forms and residue numbers follow that pathway's proteins.

Parent pathway: Transcriptional regulation by RUNX2

Evidence (PubMed): 16728642, 25260729, 12434152, 15030764, 22422618, 10215629, 12434156, 18541707, 11857736, 16901655, 12923053, 16751105, 10911365, 23403054, 16115867, 26778333, 21931630, 10572046, 15703179, 12738770, 12000792

Steps in order:

Step 1. SCF(SKP2) complex binds RUNX2
Inputs: RUNX2 + SCF (SKP2) complex
Outputs: RUNX2:SCF(SKP2)
Compartment: nucleoplasm
Where:
  RUNX2 = any of RUNX2-P1 (rnt-1), RUNX2-P2 (rnt-1)
  SCF (SKP2) complex = complex of skr-1, cul-1, RBX1 (rbx-1), skpt-1
  RUNX2:SCF(SKP2) = complex of RUNX2, SCF (SKP2) complex
Evidence (PubMed): 26778333, 26091038
Leads to: step 2

Step 2. SCF(SKP2) polyubiquitinates RUNX2
Inputs: RUNX2:SCF(SKP2) + 3 Ubiquitin
Outputs: SCF (SKP2) complex + PolyUb-RUNX2
Compartment: nucleoplasm
Catalyst: RUNX2:SCF(SKP2), ubiquitin protein ligase activity (active unit: SCF (SKP2) complex) (EC 2.3.2.-)
Where:
  Ubiquitin = any of UBB(1-76) (F52C6.3), UBB(77-152) (F52C6.3), UBB(153-228) (F52C6.3), Homologues of UBC(1-76), Homologues of UBC(77-152), Homologues of UBC(153-228), Homologues of UBC(229-304), Homologues of UBC(305-380), Homologues of UBC(381-456), Homologues of UBC(457-532), Homologues of UBC(533-608), Homologues of UBC(609-684)
  Homologues of UBC(1-76) = any of ubq-1, ubq-2
  Homologues of UBC(77-152) = any of ubq-1, ubq-2
  Homologues of UBC(153-228) = any of ubq-1, ubq-2
  Homologues of UBC(229-304) = any of ubq-1, ubq-2
  Homologues of UBC(305-380) = any of ubq-1, ubq-2
  Homologues of UBC(381-456) = any of ubq-1, ubq-2
  Homologues of UBC(457-532) = any of ubq-1, ubq-2
  Homologues of UBC(533-608) = any of ubq-1, ubq-2
  Homologues of UBC(609-684) = any of ubq-1, ubq-2
  PolyUb-RUNX2 = any of PolyUb-RUNX2-P1 (rnt-1), PolyUb-RUNX2-P2 (rnt-1)
  PolyUb-RUNX2-P1 (rnt-1): with ubiquitinylated lysine
  PolyUb-RUNX2-P2 (rnt-1): with ubiquitinylated lysine
Evidence (PubMed): 26778333, 26091038
Leads to: step 3

Step 3. 26S proteasome degrades PolyUb-RUNX2
Inputs: PolyUb-RUNX2
Outputs: 3 Ubiquitin
Compartment: nucleoplasm
Catalyst: 26S proteasome, endopeptidase activity
Where:
  26S proteasome = complex of 19S regulatory particle, 20S core particle
  19S regulatory particle = complex of 19S RP base, 19S RP lid
  19S RP base = complex of rpn-13, PSMC2:PSMC1:PSMD2, PSMC4:PSMC5, rpn-2, PSMC3:PSMC6
  PSMC2:PSMC1:PSMD2 = complex of rpn-1, PSMC2:PSMC1
  PSMC2:PSMC1 = complex of PSMC2 (rpt-1), PSMC1 (rpt-2)
  PSMC4:PSMC5 = complex of PSMC4 (rpt-3), PSMC5 (rpt-6)
  PSMC3:PSMC6 = complex of PSMC6 (rpt-4), PSMC3 (rpt-5)
  19S RP lid = complex of rpn-12, 19S RP lid particle 2
  19S RP lid particle 2 = complex of 19S RP Lid Module 1, 19S RP lid particle 3
  19S RP Lid Module 1 = complex of rpn-6.1, PSMD7:PSMD12:PSMD13:PSMD14
  PSMD7:PSMD12:PSMD13:PSMD14 = complex of PSMD14 (rpn-11), rpn-8, rpn-9, rpn-5
  19S RP lid particle 3 = complex of rpn-7, rpn-3, Ghost homologue of SEM1
  20S core particle = complex of 2 20S CP inner ring, 2 20S CP outer ring
  20S CP inner ring = complex of Ghost homologue of PSMB1, pbs-4, pbs-3, pbs-1, pbs-7, pbs-2, pbs-5
  20S CP outer ring = complex of pas-4, pas-5, pas-6, pas-3, pas-1, pas-2, Ghost homologue of PSMA3
Evidence (PubMed): 26778333, 26091038

Step 4. RUNX2 binds STUB1
Inputs: chn-1 + RUNX2
Outputs: RUNX2:STUB1
Compartment: cytosol
Where:
  RUNX2:STUB1 = complex of chn-1, RUNX2
Evidence (PubMed): 18541707
Leads to: step 5

Step 5. STUB1 polyubiquitinates RUNX2
Inputs: RUNX2:STUB1 + 3 ubiquitin
Outputs: chn-1 + PolyUb-RUNX2
Compartment: cytosol
Catalyst: RUNX2:STUB1, ubiquitin protein ligase activity (active unit: chn-1) (EC 2.3.2.-)
Where:
  ubiquitin = any of UBB(1-76) (F52C6.3), UBB(77-152) (F52C6.3), UBB(153-228) (F52C6.3), Homologues of UBC(1-76), Homologues of UBC(77-152), Homologues of UBC(153-228), Homologues of UBC(229-304), Homologues of UBC(305-380), Homologues of UBC(381-456), Homologues of UBC(457-532), Homologues of UBC(533-608), Homologues of UBC(609-684)
Evidence (PubMed): 18541707

Members (38): F52C6.3, chn-1, cul-1, pas-1, pas-2, pas-3, pas-4, pas-5, pas-6, pbs-1, pbs-2, pbs-3, pbs-4, pbs-5, pbs-7, rbx-1, rnt-1, rpn-1, rpn-11, rpn-12, rpn-13, rpn-2, rpn-3, rpn-5, rpn-6.1, rpn-7, rpn-8, rpn-9, rpt-1, rpt-2, rpt-3, rpt-4, rpt-5, rpt-6, skpt-1, skr-1, ubq-1, ubq-2